Fatty acid synthesis in Pseudomonas putida PC2 (part 2 of 2)
Subsystem of AGORA2 Pseudomonas putida PC2, a genome-scale metabolic model of Pseudomonas putida PC2, version 2.01. It holds 122 reactions and 28 genes.
Reactions are grouped by the subsystem they have in other AGORA2 strains.

62. 13-methyl-3-oxo-tetra-decanoyl-ACPNADP+ oxidoreductase, EC 1.1.1.100
   13-methyl-3-oxo-tetra-decanoyl-ACP + H+ + NADPH <-> 13-methyl-3-hydroxy-tetra-decanoyl-ACP + NADP+  (cytoplasm)
   Genes: Pseudomonas_putida_PC2__.RAST.CDS.4970 or Pseudomonas_putida_PC2__.RAST.CDS.3362 or Pseudomonas_putida_PC2__.RAST.CDS.2754 or Pseudomonas_putida_PC2__.RAST.CDS.1885 or Pseudomonas_putida_PC2__.RAST.CDS.3366 or Pseudomonas_putida_PC2__.RAST.CDS.2931 or Pseudomonas_putida_PC2__.RAST.CDS.2042 or Pseudomonas_putida_PC2__.RAST.CDS.5083
   MetaNetX MNXR27675

63. 13-methyl-3-hydroxy-tetra-decanoyl-ACP hydro-lyase, EC 4.2.1.59
   13-methyl-3-hydroxy-tetra-decanoyl-ACP -> 13-methyl-trans-tetra-dec-2-enoyl-ACP + H2O  (cytoplasm)
   MetaNetX MNXR27676

64. 13-methyl-trans-tetra-dec-2-enoyl-ACPNAD+ oxidoreductase (A-specific), EC 1.3.1.9
   13-methyl-trans-tetra-dec-2-enoyl-ACP + H+ + NADH -> 13-methyl-tetra-decanoyl-ACP + NAD+  (cytoplasm)
   MetaNetX MNXR27717

65. 13-methyl-tetra-decanoyl-ACPmalonyl-[acyl-carrier-protein] C-acyltransferase (decarboxylating), EC 2.3.1.41
   13-methyl-tetra-decanoyl-ACP + H+ + Malonyl-[acyl-carrier protein] -> 15-methyl-3-oxo-hexa-decanoyl-ACP + acyl carrier protein + CO2  (cytoplasm)
   Genes: (Pseudomonas_putida_PC2__.RAST.CDS.3358 or Pseudomonas_putida_PC2__.RAST.CDS.2045) and (Pseudomonas_putida_PC2__.RAST.CDS.1948 or Pseudomonas_putida_PC2__.RAST.CDS.4098)
   MetaNetX MNXR47566

66. 15-methyl-3-oxo-hexa-decanoyl-ACPNADP+ oxidoreductase, EC 1.1.1.100
   15-methyl-3-oxo-hexa-decanoyl-ACP + H+ + NADPH <-> 15-methyl-3-hydroxy-hexa-decanoyl-ACP + NADP+  (cytoplasm)
   Genes: Pseudomonas_putida_PC2__.RAST.CDS.3366 or Pseudomonas_putida_PC2__.RAST.CDS.1885 or Pseudomonas_putida_PC2__.RAST.CDS.2754 or Pseudomonas_putida_PC2__.RAST.CDS.4970 or Pseudomonas_putida_PC2__.RAST.CDS.3362 or Pseudomonas_putida_PC2__.RAST.CDS.5083 or Pseudomonas_putida_PC2__.RAST.CDS.2042 or Pseudomonas_putida_PC2__.RAST.CDS.2931
   MetaNetX MNXR27679

67. 15-methyl-3-hydroxy-hexa-decanoyl-ACP hydro-lyase, EC 4.2.1.59
   15-methyl-3-hydroxy-hexa-decanoyl-ACP -> 15-methyl-trans-hexa-dec-2-enoyl-ACP + H2O  (cytoplasm)
   MetaNetX MNXR27680

68. 15-methyl-trans-hexa-dec-2-enoyl-ACPNAD+ oxidoreductase (A-specific), EC 1.3.1.9
   15-methyl-trans-hexa-dec-2-enoyl-ACP + H+ + NADH -> 15-methyl-hexa-decanoyl-ACP + NAD+  (cytoplasm)
   MetaNetX MNXR27718

69. 12-methyl-tridecanoyl-ACPmalonyl-[acyl-carrier-protein] C-acyltransferase (decarboxylating), EC 2.3.1.41
   12-methyl-tridecanoyl-ACP + H+ + Malonyl-[acyl-carrier protein] -> 14-methyl-3-oxo-pentadecanoyl-ACP + acyl carrier protein + CO2  (cytoplasm)
   Genes: (Pseudomonas_putida_PC2__.RAST.CDS.4098 or Pseudomonas_putida_PC2__.RAST.CDS.1948) and (Pseudomonas_putida_PC2__.RAST.CDS.2045 or Pseudomonas_putida_PC2__.RAST.CDS.3358)
   MetaNetX MNXR47573

70. 14-methyl-3-oxo-pentadecanoyl-ACPNADP+ oxidoreductase, EC 1.1.1.100
   14-methyl-3-oxo-pentadecanoyl-ACP + H+ + NADPH <-> 14-methyl-3-hydroxy-pentadecanoyl-ACP + NADP+  (cytoplasm)
   Genes: Pseudomonas_putida_PC2__.RAST.CDS.3366 or Pseudomonas_putida_PC2__.RAST.CDS.2754 or Pseudomonas_putida_PC2__.RAST.CDS.4970 or Pseudomonas_putida_PC2__.RAST.CDS.3362 or Pseudomonas_putida_PC2__.RAST.CDS.1885 or Pseudomonas_putida_PC2__.RAST.CDS.5083 or Pseudomonas_putida_PC2__.RAST.CDS.2931 or Pseudomonas_putida_PC2__.RAST.CDS.2042
   MetaNetX MNXR27704

71. 2-methylpropionyl-ACPmalonyl-[acyl-carrier-protein] C-acyltransferase (decarboxylating), EC 2.3.1.41
   2-methylpropionyl-ACP,isobutyryl-ACP + H+ + Malonyl-[acyl-carrier protein] -> 4-methyl-3-oxo-pentanoyl-ACP + acyl carrier protein + CO2  (cytoplasm)
   Genes: (Pseudomonas_putida_PC2__.RAST.CDS.1948 or Pseudomonas_putida_PC2__.RAST.CDS.4098) and (Pseudomonas_putida_PC2__.RAST.CDS.3358 or Pseudomonas_putida_PC2__.RAST.CDS.2045)
   MetaNetX MNXR47568

72. 4-methyl-3-oxo-pentanoyl-ACPNADP+ oxidoreductase, EC 1.1.1.100
   4-methyl-3-oxo-pentanoyl-ACP + H+ + NADPH <-> 4-methyl-3-hydroxy-pentanoyl-ACP + NADP+  (cytoplasm)
   Genes: Pseudomonas_putida_PC2__.RAST.CDS.5083 or Pseudomonas_putida_PC2__.RAST.CDS.2042 or Pseudomonas_putida_PC2__.RAST.CDS.2931 or Pseudomonas_putida_PC2__.RAST.CDS.3366 or Pseudomonas_putida_PC2__.RAST.CDS.4970 or Pseudomonas_putida_PC2__.RAST.CDS.2754 or Pseudomonas_putida_PC2__.RAST.CDS.3362 or Pseudomonas_putida_PC2__.RAST.CDS.1885
   MetaNetX MNXR27684

73. 3-methylbutanoyl-ACPmalonyl-[acyl-carrier-protein] C-acyltransferase (decarboxylating), EC 2.3.1.41
   3-methylbutanoyl-ACP,isovaleryl-ACP + H+ + Malonyl-[acyl-carrier protein] -> 5-methyl-3-oxo-hexanoyl-ACP + acyl carrier protein + CO2  (cytoplasm)
   Genes: (Pseudomonas_putida_PC2__.RAST.CDS.1948 or Pseudomonas_putida_PC2__.RAST.CDS.4098) and (Pseudomonas_putida_PC2__.RAST.CDS.2045 or Pseudomonas_putida_PC2__.RAST.CDS.3358)
   MetaNetX MNXR47561

74. 5-methyl-3-oxo-hexanoyl-ACPNADP+ oxidoreductase, EC 1.1.1.100
   5-methyl-3-oxo-hexanoyl-ACP + H+ + NADPH <-> 5-methyl-3-hydroxy-hexanoyl-ACP + NADP+  (cytoplasm)
   Genes: Pseudomonas_putida_PC2__.RAST.CDS.5083 or Pseudomonas_putida_PC2__.RAST.CDS.2042 or Pseudomonas_putida_PC2__.RAST.CDS.2931 or Pseudomonas_putida_PC2__.RAST.CDS.3366 or Pseudomonas_putida_PC2__.RAST.CDS.1885 or Pseudomonas_putida_PC2__.RAST.CDS.3362 or Pseudomonas_putida_PC2__.RAST.CDS.4970 or Pseudomonas_putida_PC2__.RAST.CDS.2754
   MetaNetX MNXR27659

75. 5-methyl-3-hydroxy-hexanoyl-ACP hydro-lyase, EC 4.2.1.59
   5-methyl-3-hydroxy-hexanoyl-ACP -> 5-methyl-trans-hex-2-enoyl-ACP + H2O  (cytoplasm)
   MetaNetX MNXR27660

76. 5mthex2eACP[c][e]:nad[c]P+ oxidoreductase (A-specific), EC 1.3.1.10
   5-methyl-trans-hex-2-enoyl-ACP + H+ + NADPH -> 5-methyl-hexanoyl-ACP + NADP+  (cytoplasm)
   MetaNetX MNXR27661

77. 5-methyl-hexanoyl-ACPmalonyl-[acyl-carrier-protein] C-acyltransferase (decarboxylating), EC 2.3.1.41
   5-methyl-hexanoyl-ACP + H+ + Malonyl-[acyl-carrier protein] -> 7-methyl-3-oxo-octanoyl-ACP + acyl carrier protein + CO2  (cytoplasm)
   Genes: (Pseudomonas_putida_PC2__.RAST.CDS.2045 or Pseudomonas_putida_PC2__.RAST.CDS.3358) and (Pseudomonas_putida_PC2__.RAST.CDS.4098 or Pseudomonas_putida_PC2__.RAST.CDS.1948)
   MetaNetX MNXR47562

78. 7-methyl-3-oxo-octanoyl-ACPNADP+ oxidoreductase, EC 1.1.1.100
   7-methyl-3-oxo-octanoyl-ACP + H+ + NADPH <-> 7-methyl-3-hydroxy-octanoyl-ACP + NADP+  (cytoplasm)
   Genes: Pseudomonas_putida_PC2__.RAST.CDS.3366 or Pseudomonas_putida_PC2__.RAST.CDS.2754 or Pseudomonas_putida_PC2__.RAST.CDS.4970 or Pseudomonas_putida_PC2__.RAST.CDS.3362 or Pseudomonas_putida_PC2__.RAST.CDS.1885 or Pseudomonas_putida_PC2__.RAST.CDS.5083 or Pseudomonas_putida_PC2__.RAST.CDS.2931 or Pseudomonas_putida_PC2__.RAST.CDS.2042
   MetaNetX MNXR27663

79. 7-methyl-3-hydroxy-octanoyl-ACP hydro-lyase, EC 4.2.1.59
   7-methyl-3-hydroxy-octanoyl-ACP -> 7-methyl-trans-oct-2-enoyl-ACP + H2O  (cytoplasm)
   MetaNetX MNXR27664

80. 7mtoct2eACP[c][e]:nad[c]P+ oxidoreductase (A-specific), EC 1.3.1.10
   7-methyl-trans-oct-2-enoyl-ACP + H+ + NADPH -> 7-methyl-octanoyl-ACP + NADP+  (cytoplasm)
   MetaNetX MNXR27665

81. 7-methyl-octanoyl-ACPmalonyl-[acyl-carrier-protein] C-acyltransferase (decarboxylating), EC 2.3.1.41
   7-methyl-octanoyl-ACP + H+ + Malonyl-[acyl-carrier protein] -> 9-methyl-3-oxo-decanoyl-ACP + acyl carrier protein + CO2  (cytoplasm)
   Genes: (Pseudomonas_putida_PC2__.RAST.CDS.3358 or Pseudomonas_putida_PC2__.RAST.CDS.2045) and (Pseudomonas_putida_PC2__.RAST.CDS.4098 or Pseudomonas_putida_PC2__.RAST.CDS.1948)
   MetaNetX MNXR47563

82. 9-methyl-3-oxo-decanoyl-ACPNADP+ oxidoreductase, EC 1.1.1.100
   9-methyl-3-oxo-decanoyl-ACP + H+ + NADPH <-> 9-methyl-3-hydroxy-decanoyl-ACP + NADP+  (cytoplasm)
   Genes: Pseudomonas_putida_PC2__.RAST.CDS.2931 or Pseudomonas_putida_PC2__.RAST.CDS.2042 or Pseudomonas_putida_PC2__.RAST.CDS.5083 or Pseudomonas_putida_PC2__.RAST.CDS.1885 or Pseudomonas_putida_PC2__.RAST.CDS.3362 or Pseudomonas_putida_PC2__.RAST.CDS.4970 or Pseudomonas_putida_PC2__.RAST.CDS.2754 or Pseudomonas_putida_PC2__.RAST.CDS.3366
   MetaNetX MNXR27667

83. 9-methyl-3-hydroxy-decanoyl-ACP hydro-lyase, EC 4.2.1.59
   9-methyl-3-hydroxy-decanoyl-ACP -> 9-methyl-trans-dec-2-enoyl-ACP + H2O  (cytoplasm)
   MetaNetX MNXR27668

84. 9-methyl-trans-dec-2-enoyl-ACPNAD+ oxidoreductase (A-specific), EC 1.3.1.9
   9-methyl-trans-dec-2-enoyl-ACP + H+ + NADH -> 9-methyl-decanoyl-ACP + NAD+  (cytoplasm)
   MetaNetX MNXR27715

85. 9-methyl-decanoyl-ACPmalonyl-[acyl-carrier-protein] C-acyltransferase (decarboxylating), EC 2.3.1.41
   9-methyl-decanoyl-ACP + H+ + Malonyl-[acyl-carrier protein] -> 11-methyl-3-oxo-dodecanoyl-ACP + acyl carrier protein + CO2  (cytoplasm)
   Genes: (Pseudomonas_putida_PC2__.RAST.CDS.4098 or Pseudomonas_putida_PC2__.RAST.CDS.1948) and (Pseudomonas_putida_PC2__.RAST.CDS.3358 or Pseudomonas_putida_PC2__.RAST.CDS.2045)
   MetaNetX MNXR47564

86. 11-methyl-3-oxo-dodecanoyl-ACPNADP+ oxidoreductase, EC 1.1.1.100
   11-methyl-3-oxo-dodecanoyl-ACP + H+ + NADPH <-> 11-methyl-3-hydroxy-dodecanoyl-ACP + NADP+  (cytoplasm)
   Genes: Pseudomonas_putida_PC2__.RAST.CDS.3366 or Pseudomonas_putida_PC2__.RAST.CDS.1885 or Pseudomonas_putida_PC2__.RAST.CDS.4970 or Pseudomonas_putida_PC2__.RAST.CDS.3362 or Pseudomonas_putida_PC2__.RAST.CDS.2754 or Pseudomonas_putida_PC2__.RAST.CDS.5083 or Pseudomonas_putida_PC2__.RAST.CDS.2042 or Pseudomonas_putida_PC2__.RAST.CDS.2931
   MetaNetX MNXR27671

87. 11-methyl-3-hydroxy-dodecanoyl-ACP hydro-lyase, EC 4.2.1.59
   11-methyl-3-hydroxy-dodecanoyl-ACP -> 11-methyl-trans-dodec-2-enoyl-ACP + H2O  (cytoplasm)
   MetaNetX MNXR27672

88. 11-methyl-trans-dodec-2-enoyl-ACPNAD+ oxidoreductase (A-specific), EC 1.3.1.9
   11-methyl-trans-dodec-2-enoyl-ACP + H+ + NADH -> 11-methyl-dodecanoyl-ACP + NAD+  (cytoplasm)
   MetaNetX MNXR27716

89. 4-methyl-3-oxo-hexanoyl-ACPmalonyl-[acyl-carrier-protein] C-acyltransferase (decarboxylating), EC 2.3.1.41
   2-methylbutanoyl-ACP,2-methylbutyryl-ACP + H+ + Malonyl-[acyl-carrier protein] -> 4-methyl-3-oxo-hexanoyl-ACP + acyl carrier protein + CO2  (cytoplasm)
   Genes: (Pseudomonas_putida_PC2__.RAST.CDS.1948 or Pseudomonas_putida_PC2__.RAST.CDS.4098) and (Pseudomonas_putida_PC2__.RAST.CDS.2045 or Pseudomonas_putida_PC2__.RAST.CDS.3358)
   MetaNetX MNXR47554

90. 4-methyl-3-oxo-hexanoyl-ACPNADP+ oxidoreductase, EC 1.1.1.100
   4-methyl-3-oxo-hexanoyl-ACP + H+ + NADPH <-> 4-methyl-3-hydroxy-hexanoyl-ACP + NADP+  (cytoplasm)
   Genes: Pseudomonas_putida_PC2__.RAST.CDS.5083 or Pseudomonas_putida_PC2__.RAST.CDS.2931 or Pseudomonas_putida_PC2__.RAST.CDS.2042 or Pseudomonas_putida_PC2__.RAST.CDS.3366 or Pseudomonas_putida_PC2__.RAST.CDS.4970 or Pseudomonas_putida_PC2__.RAST.CDS.2754 or Pseudomonas_putida_PC2__.RAST.CDS.3362 or Pseudomonas_putida_PC2__.RAST.CDS.1885
   MetaNetX MNXR27634

91. 4-methyl-3-hydroxy-hexanoyl-ACP hydro-lyase, EC 4.2.1.59
   4-methyl-3-hydroxy-hexanoyl-ACP -> 4-methyl-trans-hex-2-enoyl-ACP + H2O  (cytoplasm)
   MetaNetX MNXR27635

92. 4-methyl-trans-hex-2-enoyl-ACPNAD+ oxidoreductase (A-specific), EC 1.3.1.9
   4-methyl-trans-hex-2-enoyl-ACP + H+ + NADH -> 4-methyl-hexanoyl-ACP + NAD+  (cytoplasm)
   MetaNetX MNXR27707

93. 4-methyl-hexanoyl-ACPmalonyl-[acyl-carrier-protein] C-acyltransferase (decarboxylating), EC 2.3.1.41
   4-methyl-hexanoyl-ACP + H+ + Malonyl-[acyl-carrier protein] -> 6-methyl-3-oxo-octanoyl-ACP + acyl carrier protein + CO2  (cytoplasm)
   Genes: (Pseudomonas_putida_PC2__.RAST.CDS.1948 or Pseudomonas_putida_PC2__.RAST.CDS.4098) and (Pseudomonas_putida_PC2__.RAST.CDS.2045 or Pseudomonas_putida_PC2__.RAST.CDS.3358)
   MetaNetX MNXR47555

94. 6-methyl-3-oxo-octanoyl-ACPNADP+ oxidoreductase, EC 1.1.1.100
   6-methyl-3-oxo-octanoyl-ACP + H+ + NADPH <-> 6-methyl-3-hydroxy-octanoyl-ACP + NADP+  (cytoplasm)
   Genes: Pseudomonas_putida_PC2__.RAST.CDS.3366 or Pseudomonas_putida_PC2__.RAST.CDS.4970 or Pseudomonas_putida_PC2__.RAST.CDS.2754 or Pseudomonas_putida_PC2__.RAST.CDS.3362 or Pseudomonas_putida_PC2__.RAST.CDS.1885 or Pseudomonas_putida_PC2__.RAST.CDS.5083 or Pseudomonas_putida_PC2__.RAST.CDS.2042 or Pseudomonas_putida_PC2__.RAST.CDS.2931
   MetaNetX MNXR27638

95. 6-methyl-3-hydroxy-octanoyl-ACP hydro-lyase, EC 4.2.1.59
   6-methyl-3-hydroxy-octanoyl-ACP -> 6-methyl-trans-oct-2-enoyl-ACP + H2O  (cytoplasm)
   MetaNetX MNXR27639

96. 6-methyl-trans-oct-2-enoyl-ACPNAD+ oxidoreductase (A-specific), EC 1.3.1.9
   6-methyl-trans-oct-2-enoyl-ACP + H+ + NADH -> 6-methyl-octanoyl-ACP + NAD+  (cytoplasm)
   MetaNetX MNXR27708

97. 6-methyl-octanoyl-ACPmalonyl-[acyl-carrier-protein] C-acyltransferase (decarboxylating), EC 2.3.1.41
   6-methyl-octanoyl-ACP + H+ + Malonyl-[acyl-carrier protein] -> 8-methyl-3-oxo-decanoyl-ACP + acyl carrier protein + CO2  (cytoplasm)
   Genes: (Pseudomonas_putida_PC2__.RAST.CDS.4098 or Pseudomonas_putida_PC2__.RAST.CDS.1948) and (Pseudomonas_putida_PC2__.RAST.CDS.3358 or Pseudomonas_putida_PC2__.RAST.CDS.2045)
   MetaNetX MNXR47556

98. 8-methyl-3-oxo-decanoyl-ACPNADP+ oxidoreductase, EC 1.1.1.100
   8-methyl-3-oxo-decanoyl-ACP + H+ + NADPH <-> 8-methyl-3-hydroxy-decanoyl-ACP + NADP+  (cytoplasm)
   Genes: Pseudomonas_putida_PC2__.RAST.CDS.1885 or Pseudomonas_putida_PC2__.RAST.CDS.4970 or Pseudomonas_putida_PC2__.RAST.CDS.3362 or Pseudomonas_putida_PC2__.RAST.CDS.2754 or Pseudomonas_putida_PC2__.RAST.CDS.3366 or Pseudomonas_putida_PC2__.RAST.CDS.2042 or Pseudomonas_putida_PC2__.RAST.CDS.2931 or Pseudomonas_putida_PC2__.RAST.CDS.5083
   MetaNetX MNXR27642

99. 8-methyl-3-hydroxy-decanoyl-ACP hydro-lyase, EC 4.2.1.59
   8-methyl-3-hydroxy-decanoyl-ACP -> 8-methyl-trans-dec-2-enoyl-ACP + H2O  (cytoplasm)
   MetaNetX MNXR27643

100. 8-methyl-trans-dec-2-enoyl-ACPNAD+ oxidoreductase (A-specific), EC 1.3.1.9
   8-methyl-trans-dec-2-enoyl-ACP + H+ + NADH -> 8-methyl-decanoyl-ACP + NAD+  (cytoplasm)
   MetaNetX MNXR27709

101. 8-methyl-decanoyl-ACPmalonyl-[acyl-carrier-protein] C-acyltransferase (decarboxylating), EC 2.3.1.41
   8-methyl-decanoyl-ACP + H+ + Malonyl-[acyl-carrier protein] -> 10-methyl-3-oxo-dodecanoyl-ACP + acyl carrier protein + CO2  (cytoplasm)
   Genes: (Pseudomonas_putida_PC2__.RAST.CDS.3358 or Pseudomonas_putida_PC2__.RAST.CDS.2045) and (Pseudomonas_putida_PC2__.RAST.CDS.4098 or Pseudomonas_putida_PC2__.RAST.CDS.1948)
   MetaNetX MNXR47557

102. 10-methyl-3-oxo-dodecanoyl-ACPNADP+ oxidoreductase, EC 1.1.1.100
   10-methyl-3-oxo-dodecanoyl-ACP + H+ + NADPH <-> 10-methyl-3-hydroxy-dodecanoyl-ACP + NADP+  (cytoplasm)
   Genes: Pseudomonas_putida_PC2__.RAST.CDS.3366 or Pseudomonas_putida_PC2__.RAST.CDS.3362 or Pseudomonas_putida_PC2__.RAST.CDS.4970 or Pseudomonas_putida_PC2__.RAST.CDS.2754 or Pseudomonas_putida_PC2__.RAST.CDS.1885 or Pseudomonas_putida_PC2__.RAST.CDS.5083 or Pseudomonas_putida_PC2__.RAST.CDS.2931 or Pseudomonas_putida_PC2__.RAST.CDS.2042
   MetaNetX MNXR27646

103. 10-methyl-3-hydroxy-dodecanoyl-ACP hydro-lyase, EC 4.2.1.59
   10-methyl-3-hydroxy-dodecanoyl-ACP -> 10-methyl-trans-dodec-2-enoyl-ACP + H2O  (cytoplasm)
   MetaNetX MNXR27647

104. 10-methyl-trans-dodec-2-enoyl-ACPNAD+ oxidoreductase (A-specific), EC 1.3.1.9
   10-methyl-trans-dodec-2-enoyl-ACP + H+ + NADH -> 10-methyl-dodecanoyl-ACP + NAD+  (cytoplasm)
   MetaNetX MNXR27710

105. 4-methyl-pentanoyl-ACPmalonyl-[acyl-carrier-protein] C-acyltransferase (decarboxylating), EC 2.3.1.41
   4-methyl-pentanoyl-ACP + H+ + Malonyl-[acyl-carrier protein] -> 6-methyl-3-oxo-heptanoyl-ACP + acyl carrier protein + CO2  (cytoplasm)
   Genes: (Pseudomonas_putida_PC2__.RAST.CDS.4098 or Pseudomonas_putida_PC2__.RAST.CDS.1948) and (Pseudomonas_putida_PC2__.RAST.CDS.2045 or Pseudomonas_putida_PC2__.RAST.CDS.3358)
   MetaNetX MNXR47569

106. 6-methyl-3-oxo-heptanoyl-ACPNADP+ oxidoreductase, EC 1.1.1.100
   6-methyl-3-oxo-heptanoyl-ACP + H+ + NADPH <-> 6-methyl-3-hydroxy-heptanoyl-ACP + NADP+  (cytoplasm)
   Genes: Pseudomonas_putida_PC2__.RAST.CDS.5083 or Pseudomonas_putida_PC2__.RAST.CDS.2042 or Pseudomonas_putida_PC2__.RAST.CDS.2931 or Pseudomonas_putida_PC2__.RAST.CDS.3366 or Pseudomonas_putida_PC2__.RAST.CDS.4970 or Pseudomonas_putida_PC2__.RAST.CDS.2754 or Pseudomonas_putida_PC2__.RAST.CDS.3362 or Pseudomonas_putida_PC2__.RAST.CDS.1885
   MetaNetX MNXR27688

107. 3-oxoacyl-[acyl-carrier-protein] synthase (n-C6:0), EC 2.3.1.41
   Butyryl-ACP (n-C4:0ACP) + H+ + Malonyl-[acyl-carrier protein] -> 3-Oxohexanoyl-[acyl-carrier protein] + acyl carrier protein + CO2  (cytoplasm)
   Genes: ((Pseudomonas_putida_PC2__.RAST.CDS.3358 or Pseudomonas_putida_PC2__.RAST.CDS.2045) and (Pseudomonas_putida_PC2__.RAST.CDS.1948 or Pseudomonas_putida_PC2__.RAST.CDS.4098)) or Pseudomonas_putida_PC2__.RAST.CDS.3911
   MetaNetX MNXR81385

108. 3-oxoacyl-[acyl-carrier-protein] reductase (n-C6:0), EC 1.1.1.100
   3-Oxohexanoyl-[acyl-carrier protein] + H+ + NADPH <-> (R)-3-Hydroxyhexanoyl-[acyl-carrier protein] + NADP+  (cytoplasm)
   Genes: Pseudomonas_putida_PC2__.RAST.CDS.3366 or Pseudomonas_putida_PC2__.RAST.CDS.4970 or Pseudomonas_putida_PC2__.RAST.CDS.3362 or Pseudomonas_putida_PC2__.RAST.CDS.2754 or Pseudomonas_putida_PC2__.RAST.CDS.1885 or Pseudomonas_putida_PC2__.RAST.CDS.5083 or Pseudomonas_putida_PC2__.RAST.CDS.2931 or Pseudomonas_putida_PC2__.RAST.CDS.2042
   MetaNetX MNXR68190

109. 3-hydroxyacyl-[acyl-carrier-protein] dehydratase (n-C6:0), EC 4.2.1.59
   (R)-3-Hydroxyhexanoyl-[acyl-carrier protein] -> H2O + trans-Hex-2-enoyl-[acyl-carrier protein]  (cytoplasm)
   MetaNetX MNXR68177

110. enoyl-[acyl-carrier-protein] reductase (NADH) (n-C6:0), EC 1.3.1.9
   H+ + NADH + trans-Hex-2-enoyl-[acyl-carrier protein] -> Hexanoyl-ACP (n-C6:0ACP) + NAD+  (cytoplasm)
   MetaNetX MNXR68780

111. 3-oxoacyl-[acyl-carrier-protein] synthase (n-C8:0), EC 2.3.1.41
   H+ + Hexanoyl-ACP (n-C6:0ACP) + Malonyl-[acyl-carrier protein] -> 3-Oxooctanoyl-[acyl-carrier protein] + acyl carrier protein + CO2  (cytoplasm)
   Genes: ((Pseudomonas_putida_PC2__.RAST.CDS.2045 or Pseudomonas_putida_PC2__.RAST.CDS.3358) and (Pseudomonas_putida_PC2__.RAST.CDS.1948 or Pseudomonas_putida_PC2__.RAST.CDS.4098)) or Pseudomonas_putida_PC2__.RAST.CDS.3911
   MetaNetX MNXR81386

112. 3-oxoacyl-[acyl-carrier-protein] reductase (n-C8:0), EC 1.1.1.100
   3-Oxooctanoyl-[acyl-carrier protein] + H+ + NADPH <-> (R)-3-Hydroxyoctanoyl-[acyl-carrier protein] + NADP+  (cytoplasm)
   Genes: Pseudomonas_putida_PC2__.RAST.CDS.2042 or Pseudomonas_putida_PC2__.RAST.CDS.2931 or Pseudomonas_putida_PC2__.RAST.CDS.5083 or Pseudomonas_putida_PC2__.RAST.CDS.4970 or Pseudomonas_putida_PC2__.RAST.CDS.2754 or Pseudomonas_putida_PC2__.RAST.CDS.3362 or Pseudomonas_putida_PC2__.RAST.CDS.1885 or Pseudomonas_putida_PC2__.RAST.CDS.3366
   MetaNetX MNXR68191

113. 3-hydroxyacyl-[acyl-carrier-protein] dehydratase (n-C8:0), EC 4.2.1.59
   (R)-3-Hydroxyoctanoyl-[acyl-carrier protein] -> H2O + trans-Oct-2-enoyl-[acyl-carrier protein]  (cytoplasm)
   MetaNetX MNXR68178

114. enoyl-[acyl-carrier-protein] reductase (NADH) (n-C8:0), EC 1.3.1.9
   H+ + NADH + trans-Oct-2-enoyl-[acyl-carrier protein] -> NAD+ + Octanoyl-ACP (n-C8:0ACP)  (cytoplasm)
   MetaNetX MNXR68782

115. 6-methyl-heptanoyl-ACPmalonyl-[acyl-carrier-protein] C-acyltransferase (decarboxylating), EC 2.3.1.41
   6-methyl-heptanoyl-ACP + H+ + Malonyl-[acyl-carrier protein] -> 8-methyl-3-oxo-nonanoyl-ACP + acyl carrier protein + CO2  (cytoplasm)
   Genes: (Pseudomonas_putida_PC2__.RAST.CDS.4098 or Pseudomonas_putida_PC2__.RAST.CDS.1948) and (Pseudomonas_putida_PC2__.RAST.CDS.3358 or Pseudomonas_putida_PC2__.RAST.CDS.2045)
   MetaNetX MNXR47570

116. 8-methyl-3-oxo-nonanoyl-ACPNADP+ oxidoreductase, EC 1.1.1.100
   8-methyl-3-oxo-nonanoyl-ACP + H+ + NADPH <-> 8-methyl-3-hydroxy-nonanoyl-ACP + NADP+  (cytoplasm)
   Genes: Pseudomonas_putida_PC2__.RAST.CDS.5083 or Pseudomonas_putida_PC2__.RAST.CDS.2931 or Pseudomonas_putida_PC2__.RAST.CDS.2042 or Pseudomonas_putida_PC2__.RAST.CDS.3366 or Pseudomonas_putida_PC2__.RAST.CDS.1885 or Pseudomonas_putida_PC2__.RAST.CDS.2754 or Pseudomonas_putida_PC2__.RAST.CDS.4970 or Pseudomonas_putida_PC2__.RAST.CDS.3362
   MetaNetX MNXR27692

117. 8-methyl-nonanoyl-ACPmalonyl-[acyl-carrier-protein] C-acyltransferase (decarboxylating), EC 2.3.1.41
   8-methyl-nonanoyl-ACP + H+ + Malonyl-[acyl-carrier protein] -> 10-methyl-3-oxo-undecanoyl-ACP + acyl carrier protein + CO2  (cytoplasm)
   Genes: (Pseudomonas_putida_PC2__.RAST.CDS.2045 or Pseudomonas_putida_PC2__.RAST.CDS.3358) and (Pseudomonas_putida_PC2__.RAST.CDS.1948 or Pseudomonas_putida_PC2__.RAST.CDS.4098)
   MetaNetX MNXR47571

118. 10-methyl-3-oxo-undecanoyl-ACPNADP+ oxidoreductase, EC 1.1.1.100
   10-methyl-3-oxo-undecanoyl-ACP + H+ + NADPH <-> 10-methyl-3-hydroxy-undecanoyl-ACP + NADP+  (cytoplasm)
   Genes: Pseudomonas_putida_PC2__.RAST.CDS.3366 or Pseudomonas_putida_PC2__.RAST.CDS.2754 or Pseudomonas_putida_PC2__.RAST.CDS.4970 or Pseudomonas_putida_PC2__.RAST.CDS.3362 or Pseudomonas_putida_PC2__.RAST.CDS.1885 or Pseudomonas_putida_PC2__.RAST.CDS.5083 or Pseudomonas_putida_PC2__.RAST.CDS.2931 or Pseudomonas_putida_PC2__.RAST.CDS.2042
   MetaNetX MNXR27696

119. beta-ketoacyl-ACP synthase, EC 2.3.1.41
   Acetyl-ACP + H+ + Malonyl-[acyl-carrier protein] -> acyl carrier protein + Acetoacetyl-ACP + CO2  (cytoplasm)
   Genes: ((Pseudomonas_putida_PC2__.RAST.CDS.1948 or Pseudomonas_putida_PC2__.RAST.CDS.4098) and (Pseudomonas_putida_PC2__.RAST.CDS.2045 or Pseudomonas_putida_PC2__.RAST.CDS.3358)) or Pseudomonas_putida_PC2__.RAST.CDS.3911
   MetaNetX MNXR83172

120. 3-oxoacyl-[acyl-carrier-protein] reductase (n-C4:0), EC 1.1.1.100
   Acetoacetyl-ACP + H+ + NADPH <-> (3R)-3-Hydroxyacyl-[acyl-carrier protein] + NADP+  (cytoplasm)
   Genes: Pseudomonas_putida_PC2__.RAST.CDS.2754 or Pseudomonas_putida_PC2__.RAST.CDS.4970 or Pseudomonas_putida_PC2__.RAST.CDS.3362 or Pseudomonas_putida_PC2__.RAST.CDS.1885 or Pseudomonas_putida_PC2__.RAST.CDS.3366 or Pseudomonas_putida_PC2__.RAST.CDS.2042 or Pseudomonas_putida_PC2__.RAST.CDS.2931 or Pseudomonas_putida_PC2__.RAST.CDS.5083
   MetaNetX MNXR74285

121. 3-hydroxyacyl-[acyl-carrier-protein] dehydratase (n-C4:0), EC 4.2.1.59
   (3R)-3-Hydroxyacyl-[acyl-carrier protein] -> But-2-enoyl-[acyl-carrier protein] + H2O  (cytoplasm)
   MetaNetX MNXR71008

122. enoyl-[acyl-carrier-protein] reductase (NADH) (n-C4:0), EC 1.3.1.9
   But-2-enoyl-[acyl-carrier protein] + H+ + NADH -> Butyryl-ACP (n-C4:0ACP) + NAD+  (cytoplasm)